Galactose metabolism in Butyrivibrio hungatei

Class: Carbohydrate metabolism. Proteins placed by automatic annotation (unreviewed entries).

Member: galactokinase (EC 2.7.1.6). Genes: galK (bhn_I2669, A0A1D9P594)
  alpha-D-galactose + ATP = alpha-D-galactose 1-phosphate + ADP + H(+) [RHEA:13553]
Member: UDP-glucose--hexose-1-phosphate uridylyltransferase (EC 2.7.7.12). Genes: galT (bhn_I2668, A0A1D9P561)
  alpha-D-galactose 1-phosphate + UDP-alpha-D-glucose = alpha-D-glucose 1-phosphate + UDP-alpha-D-galactose [RHEA:13989]
Member: UDP-glucose 4-epimerase (EC 5.1.3.2). Genes: bhn_I0193 (A0A1D9NY52), SAMN02910451_01814 (A0A1G5E6B5)
  UDP-alpha-D-glucose = UDP-alpha-D-galactose [RHEA:22168]
